# Diterpenoid biosynthesis - Talaromyces rugulosus
KEGG pathway trg00904
Organism: Talaromyces rugulosus (Eukaryotes > Fungi > Ascomycetes > Eurotiomycetes)
Derived from the reference map by orthology, which does not show that the pathway is active here.
Class: Metabolism > Metabolism of terpenoids and polyketides

[Reactions]
ent-Kaurene => Kaur-16-en-18-ol. ent-Kaurene + [Reduced NADPH---hemoprotein reductase] + Oxygen <=> Kaur-16-en-18-ol + [Oxidized NADPH---hemoprotein reductase] + H2O (R06291, EC 1.14.14.86). Catalysed by ent-kaurene oxidase: TRUGW13939_10606.
Kaur-16-en-18-ol => Kaur-16-en-18-al. Kaur-16-en-18-ol + [Reduced NADPH---hemoprotein reductase] + Oxygen <=> Kaur-16-en-18-al + [Oxidized NADPH---hemoprotein reductase] + 2 H2O (R06292, EC 1.14.14.86). Catalysed by ent-kaurene oxidase: TRUGW13939_10606.
Kaur-16-en-18-al => Kaur-16-en-18-oic acid. Kaur-16-en-18-al + [Reduced NADPH---hemoprotein reductase] + Oxygen <=> Kaur-16-en-18-oic acid + [Oxidized NADPH---hemoprotein reductase] + H2O (R06293, EC 1.14.14.86). Catalysed by ent-kaurene oxidase: TRUGW13939_10606.
